Lzts1
Organism: Rattus norvegicus (translated from human by orthology)
Identifier: Q8CFC9
Protein name: Leucine zipper putative tumor suppressor 1

Regulation collected from pathway and interaction resources:
Cdk1 (Cyclin-dependent kinase 1) acts on Lzts1 [HPRD, PhosphoPoint; PMID 11504921]
Creb1 (Cyclic AMP-responsive element-binding protein 1) activates Lzts1 [SPIKE; PMID 20864035]
Signalling regulators without a cited paper, each activates Lzts1: A0A0G2K8L3, A6HGI0, A6K4V7, Aurkc, Camk2a, Mapk11, Mapk8, Mark2, Nfia, Nfic, Nfix, Ssb, Ssbl1 [Wang]
Binding partners, no direction known: Eef1g [HPRD, Lit-BM-17; PMID 11504921]